# Pyrimidine metabolism - Echinicola marina
KEGG pathway emai00240
Organism: Echinicola marina (Prokaryotes > Bacteria > Bacteroidota > Echinicola)
Derived from the reference map by orthology, which does not show that the pathway is active here.
Class: Metabolism > Nucleotide metabolism

## Pyrimidine ribonucleotide biosynthesis, UMP => UDP/UTP,CDP/CTP (module M00052, complete in this genome)
1. UMP <=> UDP. ATP + UMP <=> ADP + UDP (R00158, EC 2.7.4.22). Catalysed by uridylate kinase: pyrH (KZP23_01300).
2. UDP <=> UTP. ATP + UDP <=> ADP + UTP (R00156, EC 2.7.4.6). Catalysed by nucleoside-diphosphate kinase: KZP23_06835.
3. UTP => CTP. ATP + UTP + Ammonia <=> ADP + Orthophosphate + CTP (R00571, EC 6.3.4.2). Catalysed by CTP synthase: KZP23_12020. Alternatively: ATP + UTP + L-Glutamine + H2O <=> ADP + Orthophosphate + CTP + L-Glutamate (R00573, EC 6.3.4.2). Catalysed by CTP synthase: KZP23_12020.
4. CTP <=> CDP. ATP + CDP <=> ADP + CTP (R00570, EC 2.7.4.6). Catalysed by nucleoside-diphosphate kinase: KZP23_06835.

## Deoxyribonucleotide biosynthesis, ADP/GDP/CDP/UDP => dATP/dGTP/dCTP/dUTP (module M00053, complete in this genome)
1. ADP => dADP. dADP + Thioredoxin disulfide + H2O <=> Thioredoxin + ADP (R02017, EC 1.17.4.1). Catalysed by ribonucleoside-diphosphate reductase alpha chain: KZP23_08960; ribonucleoside-diphosphate reductase beta chain: KZP23_08965.
2. dADP => dATP. ATP + dADP <=> ADP + dATP (R01137, EC 2.7.4.6). Catalysed by nucleoside-diphosphate kinase: KZP23_06835.
3. New starting compound: GDP => dGDP. dGDP + Thioredoxin disulfide + H2O <=> GDP + Thioredoxin (R02019, EC 1.17.4.1). Catalysed by ribonucleoside-diphosphate reductase alpha chain: KZP23_08960; ribonucleoside-diphosphate reductase beta chain: KZP23_08965.
4. dGDP => dGTP. ATP + dGDP <=> ADP + dGTP (R01857, EC 2.7.4.6). Catalysed by nucleoside-diphosphate kinase: KZP23_06835.
5. New starting compound: CDP => dCDP. dCDP + Thioredoxin disulfide + H2O <=> Thioredoxin + CDP (R02024, EC 1.17.4.1). Catalysed by ribonucleoside-diphosphate reductase alpha chain: KZP23_08960; ribonucleoside-diphosphate reductase beta chain: KZP23_08965.
6. dCDP <=> dCTP. ATP + dCDP <=> ADP + dCTP (R02326, EC 2.7.4.6). Catalysed by nucleoside-diphosphate kinase: KZP23_06835.
7. New starting compound: UDP => dUDP. dUDP + Thioredoxin disulfide + H2O <=> Thioredoxin + UDP (R02018, EC 1.17.4.1). Catalysed by ribonucleoside-diphosphate reductase alpha chain: KZP23_08960; ribonucleoside-diphosphate reductase beta chain: KZP23_08965.
8. dUDP <=> dUTP. ATP + dUDP <=> ADP + dUTP (R02331, EC 2.7.4.6). Catalysed by nucleoside-diphosphate kinase: KZP23_06835.

## De novo pyrimidine biosynthesis, glutamine (+ PRPP) => UMP (module M00051, partly present)
1. L-Glutamine => Carbamoyl phosphate. 2 ATP + L-Glutamine + HCO3- + H2O <=> 2 ADP + Orthophosphate + L-Glutamate + Carbamoyl phosphate (R00575, EC 6.3.5.5). Catalysed by carbamoyl-phosphate synthase large subunit: carB (KZP23_04055); carbamoyl-phosphate synthase small subunit: carA (KZP23_01050).
2. Carbamoyl phosphate => N-Carbamoyl-L-aspartate. Carbamoyl phosphate + L-Aspartate <=> Orthophosphate + N-Carbamoyl-L-aspartate (R01397, EC 2.1.3.2). Catalysed by aspartate carbamoyltransferase catalytic subunit: KZP23_22845.
3. N-Carbamoyl-L-aspartate <=> (S)-Dihydroorotate. (S)-Dihydroorotate + H2O <=> N-Carbamoyl-L-aspartate (R01993, EC 3.5.2.3). Catalysed by dihydroorotase: KZP23_03960.
4. (S)-Dihydroorotate <=> Orotate. (S)-Dihydroorotate + Quinone <=> Orotate + Hydroquinone (R01868, EC 1.3.5.2). Catalysed by dihydroorotate dehydrogenase: KZP23_09170.
5. Orotate + 5-Phospho-alpha-D-ribose 1-diphosphate <=> Orotidine 5'-phosphate. Orotidine 5'-phosphate + Diphosphate <=> Orotate + 5-Phospho-alpha-D-ribose 1-diphosphate (R01870, EC 2.4.2.10). Catalysed by orotate phosphoribosyltransferase: pyrE (KZP23_11080).
6. Orotidine 5'-phosphate => UMP. Orotidine 5'-phosphate <=> UMP + CO2 (R00965, EC 4.1.1.23). Catalysed by orotidine-5'-phosphate decarboxylase: pyrF (KZP23_09185).

## Pyrimidine deoxyribonucleotide biosynthesis, UDP => dTTP (module M00938, partly present)
1. UDP => dUDP. Reaction R02018 (KZP23_08960, KZP23_08965), as in step 7 of module M00053.
2. dUDP <=> dUTP. Reaction R02331 (KZP23_06835), as in step 8 of module M00053.
3. dUTP => dUMP. dUTP + H2O <=> dUMP + Diphosphate (R02100, EC 3.6.1.23). Catalysed by dUTP diphosphatase: dut (KZP23_21490).
4. dUMP => dTMP. dUMP + 5,10-Methylenetetrahydrofolate <=> Dihydrofolate + dTMP (R02101, EC 2.1.1.45). Catalysed by thymidylate synthase: KZP23_14315.
5. dTMP => dTDP. Reaction R02094. No gene is listed for this step.
6. dTDP <=> dTTP. ATP + dTDP <=> ADP + dTTP (R02093, EC 2.7.4.6). Catalysed by nucleoside-diphosphate kinase: KZP23_06835.

## Further reactions
* 3-Oxopropanoate => 3-Hydroxypropanoate. 3-Hydroxypropanoate + NADP+ <=> 3-Oxopropanoate + NADPH + H+ (R09289, EC 1.1.1.-). Catalysed by 3-hydroxy acid dehydrogenase / malonic semialdehyde reductase: KZP23_09085.
* Uracil => UMP. UMP + Diphosphate <=> Uracil + 5-Phospho-alpha-D-ribose 1-diphosphate (R00966, EC 2.4.2.9). Catalysed by uracil phosphoribosyltransferase: upp (KZP23_03325); pyrimidine operon attenuation protein / uracil phosphoribosyltransferase: KZP23_09305, pyrR (KZP23_22850).
* UMP => Uridine. UMP + H2O <=> Uridine + Orthophosphate (R00963, EC 3.1.3.5). Catalysed by 5'/3'-nucleotidase: surE (KZP23_16825).
* Uridine <=> Uracil. Uridine + Orthophosphate <=> Uracil + alpha-D-Ribose 1-phosphate (R01876, EC 2.4.2.3). Catalysed by uridine phosphorylase: KZP23_09205.
* dUMP => Deoxyuridine. dUMP + H2O <=> Deoxyuridine + Orthophosphate (R02102, EC 3.1.3.5). Catalysed by 5'/3'-nucleotidase: surE.
* Deoxyuridine => dUMP. ATP + Deoxyuridine <=> ADP + dUMP (R02099, EC 2.7.1.21). Catalysed by thymidine kinase: KZP23_04360.
* Deoxyuridine <=> Uracil. Deoxyuridine + Orthophosphate <=> Uracil + 2-Deoxy-D-ribose 1-phosphate (R02484, EC 2.4.2.3). Catalysed by uridine phosphorylase: KZP23_09205.
* dTMP => Thymidine. dTMP + H2O <=> Thymidine + Orthophosphate (R01569, EC 3.1.3.5). Catalysed by 5'/3'-nucleotidase: surE.
* Thymidine => dTMP. ATP + Thymidine <=> ADP + dTMP (R01567, EC 2.7.1.21). Catalysed by thymidine kinase: KZP23_04360.
* dTTP => dTMP. dTTP + H2O <=> dTMP + Diphosphate (R11323, EC 3.6.1.-). Catalysed by nucleoside triphosphate pyrophosphatase: KZP23_21190.
* UTP => UMP. UTP + H2O <=> UMP + Diphosphate (R00662, EC 3.6.1.-). Catalysed by nucleoside triphosphate pyrophosphatase: KZP23_21190.
* UTP => dUTP. UTP + Formate <=> dUTP + CO2 + H2O (R11635, EC 1.1.98.6). Catalysed by ribonucleoside-triphosphate reductase (formate): KZP23_22165.
* CTP => CMP. CTP + H2O <=> CMP + Diphosphate (R00515, EC 3.6.1.-). Catalysed by nucleoside triphosphate pyrophosphatase: KZP23_21190.
* Cytosine => Uracil. Cytosine + H2O <=> Uracil + Ammonia (R00974, EC 3.5.4.1). Catalysed by cytosine/creatinine deaminase: KZP23_14350.
* CMP => Cytidine. CMP + H2O <=> Cytidine + Orthophosphate (R00511, EC 3.1.3.5). Catalysed by 5'/3'-nucleotidase: surE.
* CMP <=> CDP. ATP + CMP <=> ADP + CDP (R00512, EC 2.7.4.25). Catalysed by CMP/dCMP kinase: cmk (KZP23_10050).
* dCMP => dUMP. dCMP + H2O <=> dUMP + Ammonia (R01663, EC 3.5.4.12). Catalysed by dCMP deaminase: KZP23_20165.
* dCMP => Deoxycytidine. dCMP + H2O <=> Deoxycytidine + Orthophosphate (R01664, EC 3.1.3.5). Catalysed by 5'/3'-nucleotidase: surE.
* Deoxycytidine => dCMP. ATP + Deoxycytidine <=> ADP + dCMP (R01666, EC 2.7.1.74). Catalysed by deoxyadenosine/deoxycytidine kinase: KZP23_18650.
* dCMP <=> dCDP. ATP + dCMP <=> ADP + dCDP (R01665, EC 2.7.4.25). Catalysed by CMP/dCMP kinase: cmk.
* 2'-Deoxy-5-hydroxymethylcytidine-5'-diphosphate => 2'-Deoxy-5-hydroxymethylcytidine-5'-triphosphate. 2'-Deoxy-5-hydroxymethylcytidine-5'-diphosphate + ATP <=> 2'-Deoxy-5-hydroxymethylcytidine-5'-triphosphate + ADP (R00139, EC 2.7.4.6). Catalysed by nucleoside-diphosphate kinase: KZP23_06835.
* Deoxycytidine => Deoxyuridine. Deoxycytidine + H2O <=> Deoxyuridine + Ammonia (R02485, EC 3.5.4.5). Catalysed by cytidine deaminase: KZP23_09105.
* Cytidine => Uridine. Cytidine + H2O <=> Uridine + Ammonia (R01878, EC 3.5.4.5). Catalysed by cytidine deaminase: KZP23_09105.
* CTP => dCTP. CTP + Formate <=> dCTP + CO2 + H2O (R11636, EC 1.1.98.6). Catalysed by ribonucleoside-triphosphate reductase (formate): KZP23_22165.
* 5-Methylcytosine => Thymine. 5-Methylcytosine + H2O <=> Thymine + Ammonia (R01411, EC 3.5.4.1). Catalysed by cytosine/creatinine deaminase: KZP23_14350.
* 3'-UMP => Uridine. 3'-UMP + H2O <=> Uridine + Orthophosphate (R01877, EC 3.1.3.6). Catalysed by 5'/3'-nucleotidase: surE.
* 3'-CMP => Cytidine. 3'-CMP + H2O <=> Cytidine + Orthophosphate (R02370, EC 3.1.3.6). Catalysed by 5'/3'-nucleotidase: surE.

## Modules complete in this genome
* Pyrimidine ribonucleotide biosynthesis, UMP => UDP/UTP,CDP/CTP (M00052)
* Deoxyribonucleotide biosynthesis, ADP/GDP/CDP/UDP => dATP/dGTP/dCTP/dUTP (M00053)
